MapMan bin: RNA biosynthesis > DNA-dependent RNA polymerase (Pol) complexes > Pol II catalytic components
Species: Oryza sativa Kitaake
Database: MapMan bin assignment (PLAZA 5.0)
Identifier: 15.1.2
Parent bin: RNA biosynthesis > DNA-dependent RNA polymerase (Pol) complexes
Child terms with annotated genes: RNA biosynthesis > DNA-dependent RNA polymerase (Pol) complexes > Pol II catalytic components > subunit 1 (3); RNA biosynthesis > DNA-dependent RNA polymerase (Pol) complexes > Pol II catalytic components > subunit 2 (1)

RNA biosynthesis > DNA-dependent RNA polymerase (Pol) complexes > Pol II catalytic components > subunit 1 (3):
OsKitaake05g038400, OsKitaake08g036200, OsKitaake08g036600

RNA biosynthesis > DNA-dependent RNA polymerase (Pol) complexes > Pol II catalytic components > subunit 2 (1):
- OsKitaake03g271300
